Beta-alanine metabolism in Micrococcus luteus trpE16
Subsystem of AGORA2 Micrococcus luteus trpE16, a genome-scale metabolic model of Micrococcus luteus trpE16, version 2.01. It holds 4 reactions and 4 genes.
Reactions are grouped by the subsystem they have in other AGORA2 strains.

- 4-Aminobutanal + H2O + NAD+ => 4-Aminobutanoate + 2 H+ + NADH in the cytoplasm. Aminobutyraldehyde Dehydrogenase (EC 1.2.1.-, 1.2.1.19, 1.2.1.3), encoded by Micrococcus_luteus_trpE16__.RAST.CDS.2136 or Micrococcus_luteus_trpE16__.RAST.CDS.104 or Micrococcus_luteus_trpE16__.RAST.CDS.2095. Rhea 19108; KEGG R02549; MetaNetX MNXR95191.
- 4-Aminobutanal + H2O + NADP+ <=> 4-Aminobutanoate + 2 H+ + NADPH in the cytoplasm. 4-Aminobutyraldehyde:nad[c]+ oxidoreductase (EC 1.2.1.3), encoded by Micrococcus_luteus_trpE16__.RAST.CDS.2136 or Micrococcus_luteus_trpE16__.RAST.CDS.2095 or Micrococcus_luteus_trpE16__.RAST.CDS.104. MetaNetX MNXR14923.
- L-aspartate + H+ => beta-alanine + CO2 in the cytoplasm. Aspartate 1-Decarboxylase (EC 4.1.1.11, 4.1.1.15), encoded by Micrococcus_luteus_trpE16__.RAST.CDS.2011. Rhea 19500; KEGG R00489; MetaNetX MNXR96077.
- beta-Aminopropion aldehyde + H2O + NAD+ => beta-alanine + 2 H+ + NADH in the cytoplasm. Beta-Aminopropion Aldehyde:NAD+ Oxidoreductase, encoded by Micrococcus_luteus_trpE16__.RAST.CDS.2136 or Micrococcus_luteus_trpE16__.RAST.CDS.104 or Micrococcus_luteus_trpE16__.RAST.CDS.2095. MetaNetX MNXR95891.